Pyruvate fermentation in Erysipelothrix rhusiopathiae ATCC 19414

Class: Fermentation. Proteins placed by automatic annotation (unreviewed entries).

Sub-pathway: formate from pyruvate
Step 1 of 1: formate C-acetyltransferase (EC 2.3.1.54). Genes: pflB (HMPREF0357_11330, E7FXF3)
  formate + acetyl-CoA = pyruvate + CoA [RHEA:11844]
